Solyc12g099370.1 targets
Solanum lycopersicum, PlantRegMap

Method: promoter scan with the factor's binding motif, no further support

Genes with the motif in their promoter (974):
ABCG11, ABCG4, ABCG58, ABCI4, AGO3, AO, CBP1, CCR1, CRF10, DREB2, FKBP17-1, FKBP53, FZY2, GCP1, GGH3, GID1b-2, HMGR, JERF3, lanceolate, ltpg1, MAPK16, MFP1, Never-ripe, P69B, pGlcT4,
SODCC.1, Solyc00g005120.1, Solyc00g005860.1, Solyc00g005980.1, Solyc00g006010.1, Solyc00g006050.1, Solyc00g006090.1, Solyc00g006600.1, Solyc00g006830.2, Solyc00g007570.1, Solyc00g009240.1, Solyc00g011560.1, Solyc00g016470.1, Solyc00g017900.1, Solyc00g020970.1, Solyc00g027660.1, Solyc00g033860.1, Solyc00g041220.1, Solyc00g048410.1, Solyc00g052430.2, Solyc00g055940.1, Solyc00g062710.1, Solyc00g112810.1, Solyc00g133710.1, Solyc00g134840.1,
Solyc00g139760.1, Solyc00g165080.1, Solyc00g217960.1, Solyc00g220360.1, Solyc00g249200.1, Solyc00g300730.1, Solyc01g005070.2, Solyc01g006180.2, Solyc01g006410.2, Solyc01g006880.2, Solyc01g007220.2, Solyc01g008190.2, Solyc01g008750.1, Solyc01g009210.1, Solyc01g009590.2, Solyc01g009630.2, Solyc01g011480.1, Solyc01g013870.1, Solyc01g014060.1, Solyc01g014280.2, Solyc01g014370.1, Solyc01g014600.1, Solyc01g015300.1, Solyc01g017550.1, Solyc01g017900.1,
Solyc01g017930.1, Solyc01g017940.1, Solyc01g017990.1, Solyc01g018000.1, Solyc01g018040.1, Solyc01g018050.1, Solyc01g020170.1, Solyc01g020410.1, Solyc01g020570.1, Solyc01g044460.1, Solyc01g044470.1, Solyc01g049980.2, Solyc01g056300.1, Solyc01g056660.1, Solyc01g057090.2, Solyc01g057300.1, Solyc01g057650.1, Solyc01g057730.1, Solyc01g058120.1, Solyc01g058440.1, Solyc01g058620.1, Solyc01g059860.2, Solyc01g059970.1, Solyc01g060460.1, Solyc01g065910.1,
Solyc01g066170.1, Solyc01g066260.2, Solyc01g066310.2, Solyc01g066340.2, Solyc01g066580.1, Solyc01g066660.1, Solyc01g066670.1, Solyc01g066770.2, Solyc01g066790.1, Solyc01g066990.1, Solyc01g067120.2, Solyc01g067570.2, Solyc01g068050.2, Solyc01g080900.2, Solyc01g081070.2, Solyc01g086790.1, Solyc01g088800.2, Solyc01g091230.2, Solyc01g094120.2, Solyc01g095190.1, Solyc01g096180.2, Solyc01g097230.2, Solyc01g099230.2, Solyc01g099850.2, Solyc01g100140.2,
Solyc01g100300.2, Solyc01g100370.2, Solyc01g100440.1, Solyc01g102640.2, Solyc01g104620.2, Solyc01g105650.2, Solyc01g105740.1, Solyc01g107960.2, Solyc01g107970.1, Solyc01g108960.1, Solyc01g109690.1, Solyc01g109730.1, Solyc01g110530.2, Solyc01g110730.2, Solyc01g111130.2, Solyc01g111950.2, Solyc02g005120.1, Solyc02g005220.1, Solyc02g005250.1, Solyc02g005360.1, Solyc02g010630.1, Solyc02g014280.1, Solyc02g014720.2, Solyc02g021430.1, Solyc02g021580.1,
Solyc02g024010.1, Solyc02g030260.1, Solyc02g030300.2, Solyc02g030330.1, Solyc02g030580.1, Solyc02g032270.1, Solyc02g032370.1, Solyc02g033050.1, Solyc02g037620.1, Solyc02g038640.1, Solyc02g043810.2, Solyc02g044000.1, Solyc02g050280.2, Solyc02g064740.2, Solyc02g065300.1, Solyc02g065310.1, Solyc02g065320.1, Solyc02g065650.1, Solyc02g067140.1, Solyc02g068470.1, Solyc02g070090.1, Solyc02g070160.1, Solyc02g070170.1, Solyc02g071290.1, Solyc02g071700.2,
Solyc02g071900.2, Solyc02g071960.1, Solyc02g072550.1, Solyc02g076630.1, Solyc02g077240.2, Solyc02g077580.1, Solyc02g077900.2, Solyc02g078060.1, Solyc02g078130.2, Solyc02g078370.1, Solyc02g078890.1, Solyc02g079520.1, Solyc02g080750.1, Solyc02g080940.2, Solyc02g080980.2, Solyc02g081740.1, Solyc02g081750.1, Solyc02g081760.1, Solyc02g081850.2, Solyc02g081950.2, Solyc02g082640.1, Solyc02g082970.1, Solyc02g083090.1, Solyc02g083370.1, Solyc02g083580.2,
Solyc02g083610.2, Solyc02g083990.2, Solyc02g085090.1, Solyc02g085590.2, Solyc02g086290.1, Solyc02g086310.1, Solyc02g086580.2, Solyc02g088330.2, Solyc02g088810.1, Solyc02g089960.2, Solyc02g090000.2, Solyc02g090560.2, Solyc02g091010.1, Solyc02g091160.2, Solyc02g092160.2, Solyc02g092680.1, Solyc02g093770.2, Solyc02g093780.1, Solyc02g094420.2, Solyc02g094690.1, Solyc03g005130.1, Solyc03g005970.2, Solyc03g006110.2, Solyc03g006690.1, Solyc03g007520.2,
Solyc03g007780.1, Solyc03g013020.1, Solyc03g013400.1, Solyc03g013520.1, Solyc03g013570.1, Solyc03g013580.1, Solyc03g019660.2, Solyc03g019770.2, Solyc03g019970.2, Solyc03g025970.2, Solyc03g031580.1, Solyc03g031720.2, Solyc03g033250.1, Solyc03g033370.2, Solyc03g033540.2, Solyc03g033570.1, Solyc03g034450.2, Solyc03g034460.2, Solyc03g037490.1, Solyc03g042520.1, Solyc03g042540.1, Solyc03g042550.1, Solyc03g043590.1, Solyc03g044110.1, Solyc03g044480.2,
Solyc03g051670.1, Solyc03g051730.1, Solyc03g053120.1, Solyc03g058140.1, Solyc03g058170.1, Solyc03g058180.1, Solyc03g058280.1, Solyc03g058520.1, Solyc03g058530.1, Solyc03g058550.1, Solyc03g058560.1, Solyc03g058580.1, Solyc03g058610.1, Solyc03g058670.1, Solyc03g058710.1, Solyc03g058790.1, Solyc03g059480.1, Solyc03g060500.1, Solyc03g061620.1, Solyc03g062850.1, Solyc03g062960.1, Solyc03g062970.1, Solyc03g062980.1, Solyc03g063000.1, Solyc03g063020.1,
Solyc03g063130.1, Solyc03g063140.2, Solyc03g063250.1, Solyc03g063320.2, Solyc03g063590.1, Solyc03g065090.1, Solyc03g065130.1, Solyc03g065150.1, Solyc03g065160.1, Solyc03g065220.1, Solyc03g070370.1, Solyc03g070470.1, Solyc03g071580.1, Solyc03g071610.1, Solyc03g071830.1, Solyc03g078470.2, Solyc03g078550.1, Solyc03g078790.1, Solyc03g082460.1, Solyc03g082750.1, Solyc03g083700.1, Solyc03g083870.2, Solyc03g093040.2, Solyc03g093260.2, Solyc03g093440.2,
Solyc03g093920.1, Solyc03g095810.2, Solyc03g096150.1, Solyc03g096420.1, Solyc03g096430.1, Solyc03g096640.2, Solyc03g097480.1, Solyc03g098540.1, Solyc03g111010.2, Solyc03g112210.1, Solyc03g112400.1, Solyc03g112490.1, Solyc03g112980.1, Solyc03g113240.2, Solyc03g113480.1, Solyc03g114670.2, Solyc03g114870.1, Solyc03g115390.2, Solyc03g115680.2, Solyc03g116240.2, Solyc03g117590.2, Solyc03g117650.2, Solyc03g119560.1, Solyc03g121100.2, Solyc03g121690.1,
Solyc03g121910.1, Solyc03g123680.1, Solyc03g123820.1, Solyc03g123850.2, Solyc04g005110.1, Solyc04g005120.2, Solyc04g005780.1, Solyc04g007830.2, Solyc04g008420.1, Solyc04g009870.1, Solyc04g009880.1, Solyc04g010040.2, Solyc04g012140.1, Solyc04g012150.2, Solyc04g014410.2, Solyc04g014480.2, Solyc04g014680.2, Solyc04g014710.2, Solyc04g014850.2, Solyc04g015260.1, Solyc04g015520.2, Solyc04g016040.1, Solyc04g017590.1, Solyc04g019310.1, Solyc04g024330.1,
Solyc04g024660.1, Solyc04g024670.1, Solyc04g024680.1, Solyc04g024930.1, Solyc04g024970.1, Solyc04g025140.1, Solyc04g025230.1, Solyc04g025310.1, Solyc04g025350.1, Solyc04g025450.1, Solyc04g025500.1, Solyc04g025530.2, Solyc04g025660.1, Solyc04g026340.1, Solyc04g039630.1, Solyc04g039680.1, Solyc04g039770.1, Solyc04g040060.1, Solyc04g045320.1, Solyc04g045450.1, Solyc04g045500.1, Solyc04g048980.2, Solyc04g049060.1, Solyc04g049630.2, Solyc04g050160.2,
Solyc04g050200.1, Solyc04g051220.1, Solyc04g051300.1, Solyc04g052920.1, Solyc04g053140.1, Solyc04g054430.1, Solyc04g054670.1, Solyc04g054970.1, Solyc04g073980.2, Solyc04g074520.1, Solyc04g074990.2, Solyc04g077380.2, Solyc04g077840.2, Solyc04g077880.1, Solyc04g078670.2, Solyc04g079140.2, Solyc04g079550.2, Solyc04g080700.2, Solyc04g080790.2, Solyc04g080950.2, Solyc04g081050.1, Solyc05g005200.2, Solyc05g005570.2, Solyc05g005860.1, Solyc05g006330.1,
Solyc05g007210.2, Solyc05g008020.2, Solyc05g008300.1, Solyc05g009820.2, Solyc05g010770.2, Solyc05g012410.1, Solyc05g013230.1, Solyc05g013630.1, Solyc05g014500.1, Solyc05g015130.1, Solyc05g015160.2, Solyc05g016150.1, Solyc05g016170.1, Solyc05g017720.1, Solyc05g018430.1, Solyc05g018580.1, Solyc05g021130.1, Solyc05g021170.1, Solyc05g021200.1, Solyc05g021310.1, Solyc05g021350.1, Solyc05g024220.1, Solyc05g026020.1, Solyc05g026400.1, Solyc05g026450.1,
Solyc05g026460.1, Solyc05g032700.2, Solyc05g032870.1, Solyc05g032890.1, Solyc05g041220.1, Solyc05g041290.1, Solyc05g041510.1, Solyc05g043440.1, Solyc05g047410.1, Solyc05g047600.2, Solyc05g050730.1, Solyc05g051730.1, Solyc05g051910.1, Solyc05g051930.1, Solyc05g051940.2, Solyc05g051960.1, Solyc05g052320.2, Solyc05g053420.1, Solyc05g054150.2, Solyc05g054490.2, Solyc05g055100.1, Solyc05g055270.1, Solyc05g055370.1, Solyc05g055390.2, Solyc05g056050.2,
Solyc05g056190.2, Solyc06g005420.1, Solyc06g005570.2, Solyc06g005960.2, Solyc06g007380.1, Solyc06g009270.2, Solyc06g010150.1, Solyc06g011360.1, Solyc06g016740.1, Solyc06g019120.1, Solyc06g019130.1, Solyc06g019140.1, Solyc06g019150.1, Solyc06g019160.1, Solyc06g031670.1, Solyc06g033880.1, Solyc06g034390.1, Solyc06g035470.1, Solyc06g036530.1, Solyc06g036590.1, Solyc06g043050.1, Solyc06g048690.1, Solyc06g048860.1, Solyc06g050680.1, Solyc06g050920.2,
Solyc06g051010.1, Solyc06g051230.2, Solyc06g051590.1, Solyc06g053290.1, Solyc06g053720.1, Solyc06g053770.2, Solyc06g053950.1, Solyc06g053990.1, Solyc06g054660.1, Solyc06g054690.2, Solyc06g059850.1, Solyc06g059870.1, Solyc06g060220.1, Solyc06g060450.2, Solyc06g060780.2, Solyc06g060870.1, Solyc06g061160.1, Solyc06g062310.2, Solyc06g062450.2, Solyc06g065080.1, Solyc06g065160.1, Solyc06g065340.1, Solyc06g065440.1, Solyc06g066350.1, Solyc06g066510.1,
Solyc06g066520.1, Solyc06g066580.2, Solyc06g068260.1, Solyc06g068530.1, Solyc06g068910.2, Solyc06g069450.2, Solyc06g069810.1, Solyc06g072230.1, Solyc06g073130.2, Solyc06g073200.2, Solyc06g073770.1, Solyc06g074040.1, Solyc06g074180.1, Solyc06g074960.2, Solyc06g075040.1, Solyc06g076180.1, Solyc06g076190.1, Solyc06g076820.1, Solyc06g082320.2, Solyc06g082490.2, Solyc06g084490.1, Solyc06g084660.1, Solyc07g005050.2, Solyc07g005060.2, Solyc07g005130.2,
Solyc07g005300.1, Solyc07g005690.2, Solyc07g006210.1, Solyc07g006330.1, Solyc07g006700.1, Solyc07g008380.1, Solyc07g008510.1, Solyc07g009120.1, Solyc07g009250.1, Solyc07g009410.2, Solyc07g014640.2, Solyc07g016120.1, Solyc07g017580.1, Solyc07g017760.1, Solyc07g017870.1, Solyc07g017880.2, Solyc07g018080.1, Solyc07g018370.1, Solyc07g018380.1, Solyc07g020810.1, Solyc07g021080.1, Solyc07g021560.1, Solyc07g021620.1, Solyc07g021660.1, Solyc07g021680.1,
Solyc07g021720.1, Solyc07g025460.1, Solyc07g026610.1, Solyc07g026940.1, Solyc07g032310.1, Solyc07g032410.1, Solyc07g032540.1, Solyc07g032720.1, Solyc07g037860.1, Solyc07g037890.1, Solyc07g038000.1, Solyc07g038040.1, Solyc07g038150.1, Solyc07g039350.1, Solyc07g040670.1, Solyc07g041150.2, Solyc07g041910.2, Solyc07g042050.1, Solyc07g043190.1, Solyc07g043210.1, Solyc07g043250.1, Solyc07g043300.1, Solyc07g045030.2, Solyc07g049610.1, Solyc07g049620.1,
Solyc07g049780.1, Solyc07g049800.1, Solyc07g051970.1, Solyc07g051980.1, Solyc07g053450.2, Solyc07g053540.1, Solyc07g054050.1, Solyc07g054790.1, Solyc07g055320.2, Solyc07g055670.1, Solyc07g055720.2, Solyc07g061980.1, Solyc07g062370.1, Solyc07g064100.1, Solyc07g064250.2, Solyc07g064450.2, Solyc07g065910.1, Solyc07g065920.2, Solyc07g066140.1, Solyc07g066160.1, Solyc08g005110.1, Solyc08g005660.1, Solyc08g005720.2, Solyc08g005900.2, Solyc08g005930.1,
Solyc08g006090.2, Solyc08g006130.1, Solyc08g006630.2, Solyc08g007170.1, Solyc08g008150.1, Solyc08g008290.2, Solyc08g013910.2, Solyc08g014030.1, Solyc08g014160.2, Solyc08g016150.1, Solyc08g016680.1, Solyc08g021800.1, Solyc08g021900.1, Solyc08g029020.1, Solyc08g029140.1, Solyc08g029390.1, Solyc08g041790.1, Solyc08g041950.1, Solyc08g042010.2, Solyc08g042110.1, Solyc08g045850.2, Solyc08g048020.1, Solyc08g048390.1, Solyc08g048440.1, Solyc08g048470.1,
Solyc08g061030.2, Solyc08g061150.1, Solyc08g061380.1, Solyc08g061390.1, Solyc08g061630.2, Solyc08g061910.2, Solyc08g062030.1, Solyc08g062120.1, Solyc08g062130.1, Solyc08g062820.2, Solyc08g065650.1, Solyc08g065730.1, Solyc08g066550.2, Solyc08g067400.1, Solyc08g067770.2, Solyc08g067890.2, Solyc08g067930.2, Solyc08g068690.1, Solyc08g069170.1, Solyc08g069190.1, Solyc08g074460.1, Solyc08g074880.1, Solyc08g075250.1, Solyc08g075710.2, Solyc08g076020.2,
Solyc08g077400.1, Solyc08g077410.2, Solyc08g077570.1, Solyc08g077610.1, Solyc08g077690.2, Solyc08g077800.2, Solyc08g079560.1, Solyc08g079710.2, Solyc08g079750.2, Solyc08g080310.1, Solyc08g080390.2, Solyc08g080490.2, Solyc08g082330.2, Solyc08g082640.2, Solyc08g083520.1, Solyc09g005070.1, Solyc09g005510.1, Solyc09g005520.2, Solyc09g005800.2, Solyc09g008060.2, Solyc09g008080.2, Solyc09g008180.1, Solyc09g008440.1, Solyc09g008720.1, Solyc09g008950.1,
Solyc09g008960.1, Solyc09g009330.1, Solyc09g009840.1, Solyc09g009860.1, Solyc09g010120.2, Solyc09g010160.1, Solyc09g010480.1, Solyc09g010960.2, Solyc09g011040.1, Solyc09g012050.1, Solyc09g014600.1, Solyc09g014750.1, Solyc09g014780.2, Solyc09g014790.2, Solyc09g015060.1, Solyc09g015820.2, Solyc09g018270.1, Solyc09g018290.1, Solyc09g018700.1, Solyc09g018870.1, Solyc09g020030.1, Solyc09g025280.1, Solyc09g031600.2, Solyc09g042320.1, Solyc09g042570.1,
Solyc09g050060.1, Solyc09g055120.1, Solyc09g055200.1, Solyc09g055480.1, Solyc09g055560.1, Solyc09g055600.1, Solyc09g055660.1, Solyc09g055670.1, Solyc09g055980.1, Solyc09g057530.1, Solyc09g057800.1, Solyc09g059160.1, Solyc09g059430.2, Solyc09g060130.1, Solyc09g061640.1, Solyc09g064190.1, Solyc09g064250.1, Solyc09g065090.1, Solyc09g066070.2, Solyc09g066140.2, Solyc09g074100.2, Solyc09g074130.1, Solyc09g074960.1, Solyc09g075240.1, Solyc09g075640.2,
Solyc09g082290.2, Solyc09g082330.1, Solyc09g082580.2, Solyc09g082640.1, Solyc09g089590.1, Solyc09g089980.1, Solyc09g090180.1, Solyc09g090450.1, Solyc09g090970.2, Solyc09g091490.1, Solyc09g091740.2, Solyc09g091790.2, Solyc09g092550.2, Solyc10g005690.2, Solyc10g006430.1, Solyc10g007120.2, Solyc10g007370.1, Solyc10g008080.1, Solyc10g009290.1, Solyc10g011850.1, Solyc10g011860.1, Solyc10g012340.1, Solyc10g012460.1, Solyc10g012470.1, Solyc10g017490.1,
Solyc10g017560.1, Solyc10g018240.1, Solyc10g018600.1, Solyc10g018790.1, Solyc10g018870.1, Solyc10g018880.1, Solyc10g018930.1, Solyc10g018940.1, Solyc10g018960.1, Solyc10g019260.1, Solyc10g024470.1, Solyc10g033570.1, Solyc10g036760.1, Solyc10g037970.1, Solyc10g038170.1, Solyc10g039350.1, Solyc10g044660.1, Solyc10g044790.1, Solyc10g045260.1, Solyc10g045470.1, Solyc10g047060.1, Solyc10g047110.1, Solyc10g047500.1, Solyc10g047640.1, Solyc10g049220.1,
Solyc10g049950.1, Solyc10g050200.1, Solyc10g050250.1, Solyc10g050450.1, Solyc10g050460.1, Solyc10g050490.1, Solyc10g050610.1, Solyc10g050640.1, Solyc10g050890.1, Solyc10g053930.1, Solyc10g054060.1, Solyc10g054680.1, Solyc10g055200.1, Solyc10g055480.1, Solyc10g055500.1, Solyc10g061830.1, Solyc10g061920.1, Solyc10g062250.1, Solyc10g062260.1, Solyc10g062270.1, Solyc10g062280.1, Solyc10g062310.1, Solyc10g062320.1, Solyc10g078360.1, Solyc10g078580.1,
Solyc10g078670.1, Solyc10g078810.1, Solyc10g079270.1, Solyc10g080120.1, Solyc10g081010.1, Solyc10g081180.1, Solyc10g083230.1, Solyc10g085540.1, Solyc10g086670.1, Solyc11g005490.1, Solyc11g005500.1, Solyc11g005590.1, Solyc11g006060.1, Solyc11g006090.1, Solyc11g006950.1, Solyc11g007330.1, Solyc11g007590.1, Solyc11g007620.1, Solyc11g007650.1, Solyc11g007680.1, Solyc11g008350.1, Solyc11g008420.1, Solyc11g008950.1, Solyc11g010710.1, Solyc11g010940.1,
Solyc11g011290.1, Solyc11g012170.1, Solyc11g012810.1, Solyc11g013210.1, Solyc11g013670.1, Solyc11g013750.1, Solyc11g013880.1, Solyc11g018500.1, Solyc11g018610.1, Solyc11g018630.1, Solyc11g018730.1, Solyc11g020140.1, Solyc11g020170.1, Solyc11g020250.1, Solyc11g020310.1, Solyc11g021050.1, Solyc11g021330.1, Solyc11g027840.1, Solyc11g027860.1, Solyc11g027900.1, Solyc11g030690.1, Solyc11g032030.1, Solyc11g032110.1, Solyc11g033320.1, Solyc11g039610.1,
Solyc11g040350.1, Solyc11g042510.1, Solyc11g042750.1, Solyc11g042840.1, Solyc11g042900.1, Solyc11g042990.1, Solyc11g043080.1, Solyc11g044460.1, Solyc11g044950.1, Solyc11g045080.1, Solyc11g045270.1, Solyc11g050810.1, Solyc11g050870.1, Solyc11g051010.1, Solyc11g056650.1, Solyc11g064890.1, Solyc11g065160.1, Solyc11g065420.1, Solyc11g065540.1, Solyc11g065570.1, Solyc11g066380.1, Solyc11g066420.1, Solyc11g066480.1, Solyc11g066830.1, Solyc11g066980.1,
Solyc11g070060.1, Solyc11g070110.1, Solyc11g071190.1, Solyc11g071360.1, Solyc11g071450.1, Solyc11g071940.1, Solyc11g072480.1, Solyc11g072680.1, Solyc11g072780.1, Solyc11g072950.1, Solyc11g073100.1, Solyc11g073150.1, Solyc11g073160.1, Solyc12g005000.1, Solyc12g005560.1, Solyc12g005860.1, Solyc12g006200.1, Solyc12g006270.1, Solyc12g006620.1, Solyc12g006740.1, Solyc12g006750.1, Solyc12g007010.1, Solyc12g007290.1, Solyc12g008830.1, Solyc12g010420.1,
Solyc12g011100.1, Solyc12g013790.1, Solyc12g014490.1, Solyc12g014560.1, Solyc12g015810.1, Solyc12g017600.1, Solyc12g017770.1, Solyc12g019130.1, Solyc12g019220.1, Solyc12g019280.1, Solyc12g019510.1, Solyc12g021300.1, Solyc12g021350.1, Solyc12g026450.1, Solyc12g027720.1, Solyc12g027780.1, Solyc12g027830.1, Solyc12g032910.1, Solyc12g035410.1, Solyc12g035460.1, Solyc12g036090.1, Solyc12g036160.1, Solyc12g036350.1, Solyc12g036880.1, Solyc12g038050.1,
Solyc12g038190.1, Solyc12g038350.1, Solyc12g038830.1, Solyc12g040220.1, Solyc12g040430.1, Solyc12g040530.1, Solyc12g041910.1, Solyc12g042530.1, Solyc12g042580.1, Solyc12g042740.1, Solyc12g043140.1, Solyc12g056030.1, Solyc12g056400.1, Solyc12g056470.1, Solyc12g056520.1, Solyc12g056670.1, Solyc12g056870.1, Solyc12g057000.1, Solyc12g062300.1, Solyc12g062320.1, Solyc12g062390.1, Solyc12g062430.1, Solyc12g062440.1, Solyc12g062920.1, Solyc12g062970.1,
Solyc12g062980.1, Solyc12g062990.1, Solyc12g070190.1, Solyc12g076330.1, Solyc12g077510.1, Solyc12g088800.1, Solyc12g088870.1, Solyc12g089000.1, Solyc12g094550.1, Solyc12g094630.1, Solyc12g094720.1, Solyc12g096520.1, Solyc12g097010.1, Solyc12g098110.1, Solyc12g098170.1, Solyc12g098850.1, Solyc12g099140.1, TCP22, TCP23, VPE4, VPE5, WRKYIId-1, ZEP, ZFP2
